Other types of O-glycan biosynthesis - Cyclopterus lumpus (lumpfish)
KEGG pathway clum00514
Organism: Cyclopterus lumpus (lumpfish) (Eukaryotes > Animals > Fishes > other Teleostei)
Projected from a reference pathway through KEGG orthologs, so not all of it need apply to this organism.
Class: Metabolism > Glycan biosynthesis and metabolism

Reactions
UDP-alpha-D-galactose + Procollagen 5-hydroxy-L-lysine <=> UDP + 5-(D-Galactosyloxy)-L-lysine-procollagen (R03380, EC 2.4.1.50). Catalysed by collagen beta-1,O-galactosyltransferase: colgalt2 (117729275), 117729411, colgalt1a (117735124), cercam (117740846); lysyl hydroxylase/galactosyltransferase/glucosyltransferase: plod3 (117748197).
UDP-glucose + 5-(D-Galactosyloxy)-L-lysine-procollagen <=> UDP + 1,2-D-Glucosyl-5-D-(galactosyloxy)-L-lysine-procollagen (R04491, EC 2.4.1.66). Catalysed by lysyl hydroxylase/galactosyltransferase/glucosyltransferase: plod3.
UDP-N-acetyl-D-galactosamine + [Protein]-L-serine <=> UDP + Tn antigen (R05907, EC 2.4.1.41). Catalysed by polypeptide N-acetylgalactosaminyltransferase: 117726420, galnt14 (117727715), galnt18b (117728708), 117732046, 117732549, 117732988, galnt6 (117734040), galnt7 (117734929), galnt9 (117736498), galnt4 (117738854), 117739042, galnt12 (117739104), galnt17 (117741553), 117742753, 117743209, galnt1 (117745184), galnt11 (117749812), galnt13 (117750329), galnt2 (117750628), 117750727, galnt3 (117750987), galnt16 (117751509).
UDP-D-galactose + Tn antigen <=> UDP + Thomsen-Friedenreich antigen (R05908, EC 2.4.1.122). Catalysed by glycoprotein-N-acetylgalactosamine 3-beta-galactosyltransferase: c1galt1lb (117730320), c1galt1la (117733807), c1galt1a (117739600); C1GALT1-specific chaperone 1: c1galt1c1 (117737679).
Dolichyl phosphate D-mannose + [Protein]-L-serine <=> Dolichyl phosphate + G13027 (R07620, EC 2.4.1.109). Catalysed by dolichyl-phosphate-mannose-protein mannosyltransferase: pomt2 (117725260), pomt1 (117736640).
UDP-D-xylose + G13051 <=> UDP + G03532 (R09290, EC 2.4.2.42). Catalysed by UDP-D-xylose:beta-D-glucoside alpha-1,3-D-xylosyltransferase: gxylt1b (117726139), gxylt2 (117730476), 117732264.
GDP-L-fucose + [Protein]-L-serine <=> GDP + G13052 (R09295, EC 2.4.1.221). Catalysed by peptide-O-fucosyltransferase: pofut1 (117733861), pofut2 (117751052).
UDP-N-acetyl-D-glucosamine + G13052 <=> UDP + G13053 (R09296, EC 2.4.1.222). Catalysed by fringe: lfng (117735637), 117736090, rfng (117748604).
CMP-N-acetylneuraminate + G13054 <=> CMP + G05914 (R09297, EC 2.4.3.6). Catalysed by N-acetyllactosaminide alpha-2,3-sialyltransferase (sialyltransferase 6): st3gal3a (117729527), st3gal3b (117747122).
CMP-N-acetylneuraminate + G13054 <=> CMP + G10982 (R09298, EC 2.4.3.1). Catalysed by beta-galactoside alpha-2,6-sialyltransferase (sialyltransferase 1): st6gal1 (117743088); beta-galactoside alpha-2,6-sialyltransferase (sialyltransferase 2): 117743137, st6gal2a (117750186).
UDP-D-galactose + G13053 <=> UDP + G13054 (R09299, EC 2.4.1.-). Catalysed by beta-1,4-galactosyltransferase 1: b4galt1l (117737607), 117749567; beta-1,4-galactosyltransferase 2: b4galt2 (117746224); beta-1,4-galactosyltransferase 3: si:dkey-199f5.8 (117727962), b4galt3 (117733609).
UDP-N-acetyl-D-glucosamine + [Protein]-L-serine <=> UDP + G12573 (R09304, EC 2.4.1.255). Catalysed by protein O-GlcNAc transferase: ogt.1 (117737111); EGF domain-specific O-GlcNAc transferase: eogt (117731500).
UDP-D-glucose + [Protein]-L-serine <=> UDP + G13051 (R09315, EC 2.4.1.376). Catalysed by EGF-domain serine glucosyl/xylosyltransferase: poglut1 (117743228).
UDP-D-glucose + G13052 <=> UDP + G10981 (R09316, EC 2.4.1.-). Catalysed by UDP-glucose:O-linked fucose beta-1,3-glucosyltransferase: b3glcta (117741502), b3glctb (117742549).
UDP-D-xylose + G03532 <=> UDP + G10913 (R12637, EC 2.4.2.62). Catalysed by xylosyl alpha-1,3-xylosyltransferase: xxylt1 (117729229).

Other genes on the map
pofut4 (117737880): peptide-O-fucosyltransferase [K11257; EC 2.4.1.221]
